Pathway: Vancomycin resistance - Pseudodesulfovibrio piezophilus
KEGG pathway dpi01502
Organism: Pseudodesulfovibrio piezophilus (Prokaryotes > Bacteria > Thermodesulfobacteriota > Pseudodesulfovibrio)
Projected from a reference pathway through KEGG orthologs, so not all of it need apply to this organism.
Class: Human Diseases > Drug resistance: antimicrobial

Vancomycin (VCM) is a glycopeptide antibiotic agent that inhibits the synthesis of peptidolgycan in the production of bacterial cell walls. It is active in most Gram-positive bacteria and acts by binding to the D-Ala-D-Ala C-terminus of pentapeptide, thus blocking the addition of subunits to the peptidoglycan backbone. The resistance to VCM was first described among enterococci in the late 1980s in Europe. Subsequently, vancomycin-resistant enteococci (VRE) have been observed in many countries. The genes encoding resistance are carried on plasmids that can tranfer themselves from cell to cell and on tranponsons that can jump from plamids to the chromosome. Up to now, at least six resistance operon types are characterized, namely VanA, VanB, VanC, VanD, VanE and VanG. The VanA and VanB operons are detected on plasmids or in the chromosome, whereas the rest are found in the chromosome. In addition, Streptomyces, which is non-pathogenic, non-glycopeptide-producing actinomycete, also shows high-level resistance to VCM. In Streptomyces, novel genes (vanK and vanJ) are characterized with no counterparts found in the resistance clusters of pathogenic bacteria. The expression of vancomycin resistance pathway is induced by the VanS-VanR two component system, and D-Ala-D-Lac or D-Ala-D-Ser dipsipeptides are formed in place of D-Ala-D-Ala dipeptide. Thus, VCM cannot bind to pentadepsipeptide[D-Lac] or pentadepsipeptide[D-Ser]. The D-Ala-D-Lac variation shows high levels of resistance to VCM, especially in VanA type, wheras the D-Ala-D-Ser variation shows low levels of resistance. The modified pepidoglycan can interact with cross-linking enzymes (PBPs), thus cell wall is successfully formed.

## Genes
  ddl (BN4_20442): D-alanine--D-alanine ligase [K01921; EC 6.3.2.4]
  alr (BN4_11646): Alanine racemase [K01775; EC 5.1.1.1]
  BN4_11596: UDP-N-acetylmuramoyl-tripeptide--D-alanyl-D-alanine ligase [K01929; EC 6.3.2.10]
  mraY (BN4_11597): Phospho-N-acetylmuramoyl-pentapeptide-transferase [K01000; EC 2.7.8.13]
  murG (BN4_11600): UDP-N-acetylglucosamine--N-acetylmuramyl-(pentapeptide) pyrophosphoryl-undecaprenol N-acetylglucosamine transferase [K02563; EC 2.4.1.227]
